One subsystem of 16bestgem Undaria pinnatifida, a genome-scale metabolic model of Undaria pinnatifida: 4 reactions and 7 genes.

1. GalT
   UDP-α-D-galactose + an N-acetyl-β-D-glucosaminyl-R → a type 2 histo-blood group antigen precursor disaccharide + H+ + UDP  (cytosol)
   Genes: (UNPIN0417CG0020 and UNPIN0269CG0140) or (UNPIN0867CG0060)

2. (Lea)-dependent (alpha-3/4)-fucosyltransferase
   GDP-β-L-fucose + a type 1 histo-blood group antigen precursor disaccharide → a Lewis a epitope + GDP + H+  (cytosol)
   Genes: UNPIN1534CG0020

3. RXN-18264
   GDP-β-L-fucose + a Lewis a epitope → a Lewis b epitope + GDP + H+  (cytosol)
   Genes: UNPIN2148CG0010 and UNPIN2148CG0020 and UNPIN0835CG0010

4. RXN-18234
   GDP-β-L-fucose + a type 1 histo-blood group antigen precursor disaccharide → an H type 1 histo-blood group antigen + GDP + H+  (cytosol)
   Genes: UNPIN2148CG0010 and UNPIN2148CG0020 and UNPIN0835CG0010

Subsystem: biosynthesis of Lewis epitopes (H. pylori)